A4GNT
Organism: Homo sapiens
Evidence: text mining, prediction, high-throughput screens or automatic expansion of pathway diagrams; not curated as such by hand
Identifier: Q9UNA3
Protein name: Alpha-1,4-N-acetylglucosaminyltransferase

Text-mined or predicted regulation:
Transcription factors without a cited paper, each regulates transcription of A4GNT: CTCF, STAT1, TFAP2C [PAZAR, DoRothEA confidence D]